RNA biosynthesis > RNA polymerase III-dependent transcription > TFIIIc transcription factor complex > component TFC7/Tau55
Vaccinium macrocarpon, MapMan bin assignment (PLAZA 5.0)

Identifier: 15.4.4.5
Parent bin: RNA biosynthesis > RNA polymerase III-dependent transcription > TFIIIc transcription factor complex

Genes assigned to this bin (1):
- vmacro08610
